Organism: Legionella longbeachae NSW150. Proteins placed by automatic annotation (unreviewed entries).

Member: glycerol-3-phosphate dehydrogenase [NAD(P)(+)] (EC 1.1.1.94); glycerol-3-phosphate dehydrogenase (NAD(+)) (EC 1.1.1.8). Genes: gpsA (LLO_0575, D3HPU4)
  sn-glycerol 3-phosphate + NAD(+) = dihydroxyacetone phosphate + NADH + H(+) [RHEA:11092]
  sn-glycerol 3-phosphate + NADP(+) = dihydroxyacetone phosphate + NADPH + H(+) [RHEA:11096]

Pathway: glycerophospholipid metabolism (membrane lipid metabolism) in Legionella longbeachae NSW150.
